MapMan bin: Protein modification > phosphorylation > CMGC protein kinase superfamily > CDK protein kinase families > protein kinase (CDK9)
Species: Oryza sativa ssp. indica
Database: MapMan bin assignment (PLAZA 5.0)
Identifier: 18.4.3.1.8
Parent bin: Protein modification > phosphorylation > CMGC protein kinase superfamily > CDK protein kinase families

Genes assigned to this bin (9):
OsR498G0100356100.01 OsR498G0100962700.01 OsR498G0102619200.01 OsR498G0204120100.01 OsR498G0305945000.01 OsR498G0714693400.01 OsR498G0714922100.01 OsR498G0815061000.01 OsR498G1119688900.01
